Organism: Medicago truncatula
Source: MapMan bin assignment (PLAZA 5.0)

Ammonium transporter (5):
Medtr3g463730, Medtr7g098930, Medtr1g045550, Medtr1g079760, Medtr7g113340

Ammonium transporter (6):
Medtr1g036410, Medtr4g017820, Medtr7g069640, Medtr7g115050, Medtr8g074750, Medtr8g095040

MapMan bin: Solute transport > channels > AMT family
Identifier: 24.3.4
Parent bin: Solute transport > channels
Child terms with annotated genes: Solute transport > channels > AMT family > ammonium transporter (AMT1) (5); Solute transport > channels > AMT family > ammonium transporter (AMT2/3) (6)
